Tyrosine, Tryptophan, and Phenylalanine Metabolism in Nocardiopsis potens DSM 45234
Subsystem of EMBL GEMs Nocardiopsis potens DSM 45234, a genome-scale metabolic model of Nocardiopsis potens DSM 45234. It holds 19 reactions and 21 genes.
The model file names no subsystems; reactions are grouped by the subsystem or pathway that their identifiers have in BiGG, VMH, KEGG or MetaCyc, so a group may be only a fragment of its pathway.

1. 3-deoxy-D-arabino-heptulosonate 7-phosphate synthetase, EC 2.5.1.54
   D-Erythrose 4-phosphate + H2O + Phosphoenolpyruvate => 2-Dehydro-3-deoxy-D-arabino-heptonate 7-phosphate + Phosphate  (cytosol)
   Genes: WP_017591113.1 or WP_017592662.1

2. 3-dehydroquinate synthase, EC 4.2.3.4
   2-Dehydro-3-deoxy-D-arabino-heptonate 7-phosphate => 3-Dehydroquinate + Phosphate  (cytosol)
   Genes: WP_017591177.1

3. 3-dehydroquinate dehydratase, irreversible, EC 4.2.1.10
   3-Dehydroquinate => 3-Dehydroshikimate + H2O  (cytosol)
   Genes: WP_017591425.1

4. Shikimate dehydrogenase, EC 1.1.1.282
   3-Dehydroshikimate + H+ + NADPH <=> NADP+ + Shikimate  (cytosol)
   Genes: WP_017595135.1

5. Shikimate kinase, EC 2.7.1.71
   ATP + Shikimate => ADP + H+ + Shikimate 5-phosphate  (cytosol)
   Genes: WP_017591176.1

6. 3-phosphoshikimate 1-carboxyvinyltransferase, EC 2.5.1.19
   Phosphoenolpyruvate + Shikimate 5-phosphate <=> 5-O-(1-Carboxyvinyl)-3-phosphoshikimate + Phosphate  (cytosol)
   Genes: WP_017591289.1 or WP_040709630.1

7. Chorismate synthase, EC 4.2.3.5
   5-O-(1-Carboxyvinyl)-3-phosphoshikimate => Chorismate + Phosphate  (cytosol)
   Genes: WP_017591175.1

8. Anthranilate synthase, EC 4.1.3.27
   Chorismate + L-Glutamine => Anthranilate + L-Glutamate + H+ + Pyruvate  (cytosol)
   Genes: WP_017591021.1

9. Anthranilate phosphoribosyltransferase, EC 2.4.2.18
   Anthranilate + 5-Phospho-alpha-D-ribose 1-diphosphate => Diphosphate + N-(5-Phospho-D-ribosyl)anthranilate  (cytosol)
   Genes: WP_017591086.1

10. Phosphoribosylanthranilate isomerase (irreversible), EC 5.3.1.24
   N-(5-Phospho-D-ribosyl)anthranilate => 1-(2-Carboxyphenylamino)-1-deoxy-D-ribulose 5-phosphate  (cytosol)
   Genes: WP_017591236.1

11. Indole-3-glycerol-phosphate synthase, EC 4.1.1.48
   1-(2-Carboxyphenylamino)-1-deoxy-D-ribulose 5-phosphate + H+ => C'-(3-Indolyl)-glycerol 3-phosphate + CO2 + H2O  (cytosol)
   Genes: WP_017591248.1

12. Tryptophan synthase (indoleglycerol phosphate), EC 4.2.1.20
   C'-(3-Indolyl)-glycerol 3-phosphate + L-Serine => Glyceraldehyde 3-phosphate + H2O + L-Tryptophan  (cytosol)
   Genes: WP_017591249.1 and WP_017591250.1

13. Tryptophan synthase (indoleglycerol phosphate), EC 4.2.1.20
   C'-(3-Indolyl)-glycerol 3-phosphate => Glyceraldehyde 3-phosphate + Indole  (cytosol)
   Genes: WP_017591249.1 and WP_017591250.1

14. Tryptophan synthase (indole), EC 4.2.1.20
   Indole + L-Serine => H2O + L-Tryptophan  (cytosol)
   Genes: WP_017591249.1 and WP_017591250.1

15. Phenylalanine transaminase, EC 2.6.1.9
   2-Oxoglutarate + L-Phenylalanine <=> L-Glutamate + Phenylpyruvate  (cytosol)
   Genes: WP_017593336.1 or WP_020380115.1 or WP_040709727.1 or WP_086003855.1

16. Tyrosine transaminase, EC 2.6.1.1, 2.6.1.5, 2.6.1.57
   2-Oxoglutarate + L-Tyrosine <=> 3-(4-Hydroxyphenyl)pyruvate + L-Glutamate  (cytosol)
   Genes: WP_017593336.1 or WP_020380115.1 or WP_040709727.1

17. Chorismate mutase, EC 5.4.99.5
   Chorismate => Prephenate  (cytosol)
   Genes: WP_026119970.1

18. Prephenate dehydrogenase, EC 1.3.1.12
   NAD+ + Prephenate => 3-(4-Hydroxyphenyl)pyruvate + CO2 + NADH  (cytosol)
   Genes: WP_017591289.1

19. Prephenate dehydratase, EC 4.2.1.91
   H+ + Prephenate => CO2 + H2O + Phenylpyruvate  (cytosol)
   Genes: WP_017595417.1